A KEGG organism pathway
Organism: Cronobacter sakazakii ES15 (Prokaryotes > Bacteria > Enterobacteria > Cronobacter)
Genes are placed on KEGG's reference pathway by orthology. The organism may not use every step.

[Reaction sequence 1]
1. Phosphatidate => CDP-diacylglycerol. CTP + Phosphatidate <=> Diphosphate + CDP-diacylglycerol (R01799, EC 2.7.7.41). Catalysed by phosphatidate cytidylyltransferase: cdsA (ES15_3156).
2. CDP-diacylglycerol => Phosphatidylserine. CDP-diacylglycerol + L-Serine <=> CMP + Phosphatidylserine (R01800, EC 2.7.8.8). Catalysed by CDP-diacylglycerol---serine O-phosphatidyltransferase: pssA (ES15_0949).
3. Phosphatidylserine => Phosphatidylethanolamine. Phosphatidylserine <=> Phosphatidylethanolamine + CO2 (R02055, EC 4.1.1.65). Catalysed by phosphatidylserine decarboxylase: psd (ES15_0474).

[Further reactions]
  1,2-Diacyl-sn-glycerol => Phosphatidate. ATP + 1,2-Diacyl-sn-glycerol <=> ADP + Phosphatidate (R02240, EC 2.7.1.107). Catalysed by diacylglycerol kinase (ATP): dgkA (ES15_0407).
  Phosphatidylcholine => 1-Acyl-sn-glycero-3-phosphocholine. Phosphatidylcholine + H2O <=> 1-Acyl-sn-glycero-3-phosphocholine + Fatty acid (R01315, EC 3.1.1.4). Catalysed by phospholipase A1/A2: pldA (ES15_3670).
  Phosphatidylcholine => 2-Acyl-sn-glycero-3-phosphocholine. Phosphatidylcholine + H2O <=> 2-Acyl-sn-glycero-3-phosphocholine + Fatty acid (R01316, EC 3.1.1.32). Catalysed by phospholipase A1/A2: pldA.
  sn-Glycero-3-phosphocholine => sn-Glycerol 3-phosphate + Choline. sn-Glycero-3-phosphocholine + H2O <=> Choline + sn-Glycerol 3-phosphate (R01030, EC 3.1.4.46). Catalysed by glycerophosphoryl diester phosphodiesterase: glpQ1 (ES15_0227), glpQ2 (ES15_1216).
  sn-Glycerol 3-phosphate <=> Glycerone phosphate. sn-Glycerol 3-phosphate + NAD+ <=> Glycerone phosphate + NADH + H+ (R00842, EC 1.1.1.94). Catalysed by glycerol-3-phosphate dehydrogenase (NAD(P)+): gpsA (ES15_0093).
  1-Acyl-sn-glycerol 3-phosphate => Phosphatidate. Phosphatidate + CoA <=> 1-Acyl-sn-glycerol 3-phosphate + Acyl-CoA (R02241, EC 2.3.1.51). Catalysed by 1-acyl-sn-glycerol-3-phosphate acyltransferase: plsC (ES15_0657).
  sn-Glycerol 3-phosphate <=> Glycerone phosphate. sn-Glycerol 3-phosphate + NADP+ <=> Glycerone phosphate + NADPH + H+ (R00844, EC 1.1.1.94). Catalysed by glycerol-3-phosphate dehydrogenase (NAD(P)+): gpsA.
  sn-Glycerol 3-phosphate <=> Glycerone phosphate. sn-Glycerol 3-phosphate + FAD <=> Glycerone phosphate + FADH2 (R00848, EC 1.1.5.3). Catalysed by glycerol-3-phosphate dehydrogenase: glpA (ES15_0247).
  sn-Glycerol 3-phosphate => 1-Acyl-sn-glycerol 3-phosphate. sn-Glycerol 3-phosphate + Acyl-CoA <=> 1-Acyl-sn-glycerol 3-phosphate + CoA (R00851, EC 2.3.1.15). Catalysed by glycerol-3-phosphate O-acyltransferase: plsB (ES15_0406).
  sn-Glycerol 3-phosphate => 1-Acyl-sn-glycerol 3-phosphate. Acyl phosphate + sn-Glycerol 3-phosphate <=> 1-Acyl-sn-glycerol 3-phosphate + Orthophosphate (R12241, EC 2.3.1.275). Catalysed by acyl phosphate:glycerol-3-phosphate acyltransferase: plsY (ES15_0631).
  Phosphatidylserine => 2-Acyl-sn-glycero-3-phosphoserine. Phosphatidylserine + H2O <=> 2-Acyl-sn-glycero-3-phosphoserine + Fatty acid (R04034, EC 3.1.1.32). Catalysed by phospholipase A1/A2: pldA.
  Phosphatidylethanolamine => 1-Acyl-sn-glycero-3-phosphoethanolamine. Phosphatidylethanolamine + H2O <=> 1-Acyl-sn-glycero-3-phosphoethanolamine + Fatty acid (R02053, EC 3.1.1.4). Catalysed by phospholipase A1/A2: pldA.
  sn-Glycero-3-phosphoethanolamine => Ethanolamine + sn-Glycerol 3-phosphate. sn-Glycero-3-phosphoethanolamine + H2O <=> Ethanolamine + sn-Glycerol 3-phosphate (R01470, EC 3.1.4.46). Catalysed by glycerophosphoryl diester phosphodiesterase: glpQ1, glpQ2.
  Phosphatidylethanolamine => 2-Acyl-sn-glycero-3-phosphoethanolamine. Phosphatidylethanolamine + H2O <=> 2-Acyl-sn-glycero-3-phosphoethanolamine + Fatty acid (R02054, EC 3.1.1.32). Catalysed by phospholipase A1/A2: pldA.
  2-Acyl-sn-glycero-3-phosphoethanolamine => Phosphatidylethanolamine. Acyl-[acyl-carrier protein] + 2-Acyl-sn-glycero-3-phosphoethanolamine <=> Acyl-carrier protein + Phosphatidylethanolamine (R04864, EC 2.3.1.40). Catalysed by acyl-[acyl-carrier-protein]-phospholipid O-acyltransferase / long-chain-fatty-acid--[acyl-carrier-protein] ligase: ES15_0739.
  CDP-diacylglycerol => Phosphatidate. CDP-diacylglycerol + H2O <=> CMP + Phosphatidate (R01797, EC 3.6.1.26). Catalysed by CDP-diacylglycerol pyrophosphatase: cdh (ES15_0102).
  CDP-diacylglycerol => Phosphatidylglycerophosphate. CDP-diacylglycerol + sn-Glycerol 3-phosphate <=> CMP + Phosphatidylglycerophosphate (R01801, EC 2.7.8.5). Catalysed by CDP-diacylglycerol---glycerol-3-phosphate 3-phosphatidyltransferase: pgsA (ES15_1532).
  Phosphatidylglycerophosphate => Phosphatidylglycerol. Phosphatidylglycerophosphate + H2O <=> Phosphatidylglycerol + Orthophosphate (R02029, EC 3.1.3.27). Catalysed by phosphatidylglycerophosphatase A: pgpA (ES15_2967); phosphatidylglycerophosphatase B: pgpB (ES15_1803); phosphatidylglycerophosphatase C: ES15_0974.
  Phosphatidylglycerol => Cardiolipin. 2 Phosphatidylglycerol <=> Cardiolipin + Glycerol (R07390, EC 2.7.8.-). Catalysed by cardiolipin synthase A/B: cls (ES15_1774), ybhO (ES15_2650).
  Phosphatidylglycerol => Cardiolipin. Phosphatidylglycerol + Phosphatidylethanolamine <=> Cardiolipin + Ethanolamine (R11062, EC 2.7.8.-). Catalysed by cardiolipin synthase C: ES15_2440.

[Other genes on the map]
  pldB (ES15_3666): lysophospholipase L2 [K01048; EC 3.1.1.5]

[Compounds on the reference map, across all species]
Acyl-CoA; L-Serine; Acetaldehyde; sn-Glycerol 3-phosphate; Glycerone phosphate; Choline; Phosphatidylcholine; Ethanolamine; CDP-diacylglycerol; CDP-choline; Phosphatidylglycerol; Ethanolamine phosphate; Phosphatidylethanolamine; Phosphatidate; CDP-glycerol; CDP-ethanolamine; Choline phosphate; sn-Glycerol 1-phosphate; 1,2-Diacyl-sn-glycerol; sn-Glycero-3-phosphocholine; 1-Acyl-sn-glycerol 3-phosphate; 1-Phosphatidyl-D-myo-inositol; N-Methylethanolamine phosphate; sn-Glycero-3-phosphoethanolamine; Phosphatidyl-N-methylethanolamine; Acetylcholine; Phosphatidylserine; Acylglycerone phosphate; 1-Acylglycerophosphoinositol; L-Serine-phosphoethanolamine; Phosphatidylglycerophosphate; 2-Acyl-sn-glycerol 3-phosphate; 1-Acyl-sn-glycero-3-phosphocholine; 2-Acyl-sn-glycero-3-phosphocholine; Phosphatidyl-N-dimethylethanolamine; 1-Acyl-sn-glycero-3-phosphoethanolamine; 3-(O-Geranylgeranyl)-sn-glycerol 1-phosphate; 2,3-Bis-(O-geranylgeranyl)-sn-glycerol 1-phosphate; 2-Acyl-sn-glycero-3-phosphoethanolamine; 2-Acyl-sn-glycero-3-phosphoserine; Aminoacyl-phosphatidylglycerol; Cardiolipin; Triethanolamine; Diethanolamine; Phosphodimethylethanolamine; CDP-2,3-bis-(O-geranylgeranyl)-sn-glycerol; 1-Acyl-sn-glycero-3-phosphoserine; 1-Acyl-sn-glycero-3-phosphoglycerol; Monolysocardiolipin; Diacylglycerylhomoserine; Diacylglyceryl-N,N,N-trimethylhomoserine; 2,3-Bis-(O-geranylgeranyl)-sn-glycero-1-phospho-L-serine; 2,3-Bis-(O-phytanyl)-sn-glycerol 1-phosphate; Heptaprenylglyceryl phosphate; Heptaprenylglycerol; Diacetylheptaprenylglycerol

Name of this pathway: Glycerophospholipid metabolism - Cronobacter sakazakii ES15
KEGG pathway csk00564
Class: Metabolism > Lipid metabolism

[Modules complete in this genome]
  Phosphatidylethanolamine (PE) biosynthesis, PA => PS => PE (M00093)

[Related pathways]
  Glycolysis / Gluconeogenesis; Glycine, serine and threonine metabolism; Glycerolipid metabolism; Inositol phosphate metabolism; Ether lipid metabolism; Pyruvate metabolism
